Organism: Rubripirellula obstinata. Proteins placed by automatic annotation (unreviewed entries).

Sub-pathway: heme O from protoheme
Step 1 of 1: heme o synthase (EC 2.5.1.141). Genes: ctaB1 (LF1_29340, A0A5B1CM26)
  heme b + (2E,6E)-farnesyl diphosphate + H2O = Fe(II)-heme o + diphosphate [RHEA:28070]

Pathway: heme O biosynthesis (porphyrin-containing compound metabolism) in Rubripirellula obstinata.
